L-lysine biosynthesis via DAP pathway in Streptococcus merionis

Class: Amino-acid biosynthesis. Proteins placed by automatic annotation (unreviewed entries).

Sub-pathway: (S)-tetrahydrodipicolinate from L-aspartate
Step 1 of 4: aspartate kinase (EC 2.7.2.4). Genes: thrA_2 (SAMEA4412692_02004, A0A239SZZ9)
  L-aspartate + ATP = 4-phospho-L-aspartate + ADP [RHEA:23776]
Step 2 of 4: aspartate-semialdehyde dehydrogenase (EC 1.2.1.11). Genes: asd (SAMEA4412692_00991, A0A239SSP5)
  L-aspartate 4-semialdehyde + phosphate + NADP(+) = 4-phospho-L-aspartate + NADPH + H(+) [RHEA:24284]
